A KEGG organism pathway
Organism: Bradyrhizobium xenonodulans (Prokaryotes > Bacteria > Alphaproteobacteria > Bradyrhizobium)
The steps and any description are KEGG's general ones. This genome's genes are matched to them by orthology.
Only part of this genome's gene assignments is listed here.

## Genes
  gspD (I3J27_26105): general secretion pathway protein D [K02453]
  tadA (I3J27_26100): general secretion pathway protein E [K02454; EC 7.4.2.8]
  gspG (I3J27_26090): general secretion pathway protein G [K02456]
  gspM (I3J27_26060): general secretion pathway protein M [K02462]
  secA (I3J27_02820): preprotein translocase subunit SecA [K03070; EC 7.4.2.8]
  secB (I3J27_00965): preprotein translocase subunit SecB [K03071]
  secE (I3J27_23285): preprotein translocase subunit SecE [K03073]
  secF (I3J27_20050): preprotein translocase subunit SecF [K03074]
  secG (I3J27_20385): preprotein translocase subunit SecG [K03075]
  ffh (I3J27_01805): signal recognition particle subunit SRP54 [K03106; EC 3.6.5.4]
  ftsY (I3J27_01845): fused signal recognition particle receptor [K03110]
  tatB (I3J27_20105): sec-independent protein translocase protein TatB [K03117]
  tatC (I3J27_20100): sec-independent protein translocase protein TatC [K03118]
  yajC (I3J27_20060): preprotein translocase subunit YajC [K03210]
  yidC (I3J27_36955): YidC/Oxa1 family membrane protein insertase [K03217]
  sctL (I3J27_13390): type III secretion protein L [K03223]
  sctN (I3J27_13385): ATP synthase in type III secretion protein N [K03224; EC 7.4.2.8]
  sctQ (I3J27_13375): type III secretion protein Q [K03225]
  sctR (I3J27_13370): type III secretion protein R [K03226]
  sctT (I3J27_13360): type III secretion protein T [K03228]
  sctV (I3J27_13440): type III secretion protein V [K03230]
  I3J27_13920: HlyD family type I secretion periplasmic adaptor subunit [K11003]
  I3J27_13915: type I secretion system permease/ATPase [K11004]
  I3J27_11530: TolC family outer membrane protein [K12340]
  I3J27_18780: TolC family outer membrane protein [K12340]

This pathway is Bacterial secretion system - Bradyrhizobium xenonodulans.
KEGG pathway bxn03070
Class: Environmental Information Processing > Membrane transport
